L-lysine degradation via saccharopine pathway in Dictyocaulus viviparus

Class: Amino-acid degradation. Proteins placed by automatic annotation (unreviewed entries).

Other members. Genes: DICVIV_04577 (A0A0D8XXE3)
